Folate Metabolism in Nitrosomonas eutropha C91
Subsystem of EMBL GEMs Nitrosomonas eutropha C91, a genome-scale metabolic model of Nitrosomonas eutropha C91. It holds 7 reactions and 5 genes.
The model file names no subsystems; reactions are grouped by the subsystem or pathway that their identifiers have in BiGG, VMH, KEGG or MetaCyc, so a group may be only a fragment of its pathway.

- 7,8-Dihydrofolate + Nicotinamide adenine dinucleotide phosphate ⇌ Nicotinamide adenine dinucleotide phosphate - reduced + Folate in the cytosol. Dihydrofolate reductase, encoded by WP_011634100.1.
- Glycolaldehyde + H2O + Nicotinamide adenine dinucleotide → Glycolate + 2 H+ + Nicotinamide adenine dinucleotide - reduced in the cytosol. Glycolaldehyde dehydrogenase (EC 1.2.1.21), no gene assigned.
- 5,10-Methylenetetrahydrofolate + Nicotinamide adenine dinucleotide phosphate ⇌ 5,10-Methenyltetrahydrofolate + Nicotinamide adenine dinucleotide phosphate - reduced in the cytosol. Methylenetetrahydrofolate dehydrogenase (NADP) (EC 1.5.1.5), encoded by WP_011634656.1.
- H2O + 5,10-Methenyltetrahydrofolate ⇌ 10-Formyltetrahydrofolate + H+ in the cytosol. Methenyltetrahydrofolate cyclohydrolase (EC 3.5.4.9), encoded by WP_011634656.1.
- H2O + 5,10-Methenyltetrahydrofolate → 5-Formyltetrahydrofolate + H+ in the cytosol. Tetrahydrofolate aminomethyltransferase (EC 2.1.2.10), encoded by WP_011634602.1.
- 5-Formyltetrahydrofolate + ATP → ADP + 5,10-Methenyltetrahydrofolate + Phosphate in the cytosol. 5 formethyltetrahydrofolate cyclo ligase (EC 6.3.3.2), encoded by WP_011635301.1.
- 2 H+ + 5,10-Methylenetetrahydrofolate + Nicotinamide adenine dinucleotide phosphate - reduced → 5-Methyltetrahydrofolate + Nicotinamide adenine dinucleotide phosphate in the cytosol. 5 10 methylenetetrahydrofolatereductase  NADPH (EC 1.5.1.20), encoded by WP_011634925.1.

Genes: WP_011634100.1, WP_011635301.1, WP_011634656.1, WP_011634925.1, WP_011634602.1